# Flagellar assembly - Marinomonas posidonica
KEGG pathway mpc02040
Organism: Marinomonas posidonica (Prokaryotes > Bacteria > other Gammaproteobacteria > Marinomonas)
Projected from a reference pathway through KEGG orthologs, so not all of it need apply to this organism.
Only part of this genome's gene assignments is listed here.
Class: Cellular Processes > Cell motility

Genes:
* Mar181_2804: flagella basal body P-ring formation protein FlgA [K02386]
* Mar181_2801: flagellar basal-body rod protein FlgB [K02387]
* Mar181_2800: flagellar basal-body rod protein FlgC [K02388]
* Mar181_2799: flagellar hook capping protein [K02389]
* Mar181_2798: flagellar hook-basal body protein [K02390]
* Mar181_2797: flagellar basal-body rod protein FlgF [K02391]
* Mar181_2796: flagellar basal-body rod protein FlgG [K02392]
* Mar181_2795: Flagellar L-ring protein [K02393]
* Mar181_2794: Flagellar P-ring protein [K02394]
* Mar181_2793: flagellar rod assembly protein/muramidase FlgJ [K02395]
* Mar181_2792: flagellar hook-associated protein FlgK [K02396]
* Mar181_2791: flagellar hook-associated protein 3 [K02397]
* Mar181_2805: flagellar biosynthesis anti-sigma factor protein FlgM [K02398]
* Mar181_2806: FlgN family protein [K02399]
* Mar181_0823: flagellar biosynthesis protein FlhA [K02400]
* Mar181_0822: flagellar biosynthetic protein FlhB [K02401]
* Mar181_0825: RNA polymerase, sigma 28 subunit, FliA/WhiG [K02405]
* Mar181_2787: flagellin domain protein [K02406]
* Mar181_2788: flagellin domain protein [K02406]
* Mar181_2785: flagellar hook-associated 2 domain-containing protein [K02407]
* Mar181_0804: Flagellar hook-basal body complex protein fliE [K02408]
* Mar181_0805: flagellar M-ring protein FliF [K02409]
* Mar181_0806: flagellar motor switch protein FliG [K02410]
* Mar181_0807: hypothetical protein [K02411]
* Mar181_0808: flagellar protein export ATPase FliI [K02412; EC 7.4.2.8]
* Mar181_0809: flagellar export protein FliJ [K02413]
* Mar181_0814: flagellar hook-length control protein [K02414]
* Mar181_0429: flagellar basal body-associated protein FliL [K02415]
* Mar181_0815: flagellar basal body-associated protein FliL [K02415]
* Mar181_0816: flagellar motor switch protein FliM [K02416]
* Mar181_0817: flagellar motor switch protein FliN [K02417]
* Mar181_0818: flagellar biosynthetic protein FliO [K02418]
* Mar181_0819: flagellar biosynthetic protein FliP [K02419]
* Mar181_0820: flagellar biosynthetic protein FliQ [K02420]
* Mar181_0821: flagellar biosynthetic protein FliR [K02421]
* Mar181_2784: flagellar protein FliS [K02422]
* Mar181_0830: MotA/TolQ/ExbB proton channel [K02556]
* Mar181_1429: flagellar motor stator protein MotA [K02556]
* Mar181_2705: MotA/TolQ/ExbB proton channel [K02556]
* Mar181_0831: OmpA/MotB domain protein [K02557]
* Mar181_1430: OmpA/MotB domain protein [K02557]
* Mar181_2704: OmpA/MotB domain protein [K02557]
* Mar181_0586: protein of unknown function DUF400 [K09860]
* Mar181_0803: two component, sigma54 specific, transcriptional regulator, Fis family [K10943]
* Mar181_2248: OmpA/MotB domain protein [K21218]
